Neuroactive ligand-receptor interaction - Dermatophagoides pteronyssinus (European house dust mite)
KEGG pathway dpte04080
Organism: Dermatophagoides pteronyssinus (European house dust mite) (Eukaryotes > Animals > other Arthropods > Chelicerates)
Projected from a reference pathway through KEGG orthologs, so not all of it need apply to this organism.
Class: Environmental Information Processing > Signaling molecules and interaction

## Interactions and regulation (reference wiring, genes placed by orthology)
- Key: -> activation, -| inhibition, => induced expression, =| repressed expression, --- binding, -+- dissociation, ..> indirect effect, -/- lost interaction, ... state change.
- Acetylcholine -> 113789075 [CHRM3]/113794812 [CHRM3]
- Dopamine -> 113791001 [DRD1]/113798639 [DRD2]/113799777 [DRD1N]
- Calcitonin -> 113792847 [CALCR]/113795118 [CALCRL]/113798971 [CALCRL]
- N-Acetylaspartylglutamate -> Nmdar2 group (Nmdar2, 113793336 [GRIN1], 113793955 [GRIN1], 113796915 [GRIN3A])
- 4-Aminobutanoate -> 113792044 [GABRA] group (113792044 [GABRA], 113788826 [GABRB], 113789070 [GABRB], 113789099 [GABRB], 113796941 [GABRB], 113797507 [GABRB], 113799852 [GABRB])
- Serotonin -> 113791797 [HTR1]/113792589 [HTR1]/113796452 [HTR7]
- Histamine -> 113791144 [HRH1]
- L-Glutamate -> Nmdar2 group
- L-Aspartate -> Nmdar2 group
- L-Cysteate -> Nmdar2 group
- L-Homocysteic acid -> Nmdar2 group
- Gpa2/Gpb5 -> Lgr1
- Glycine -> 113798166 [GLRA2]
- beta-Alanine -> 113798166 [GLRA2]
- Taurine -> 113798166 [GLRA2]
- Bombesin -> 113789816 [BRS3]
- L-Glutamate/L-Aspartate/L-Cysteate -> 113794708 [GRM3]
- Adenosine -> 113790608 [ADORA2A]
- 4-Aminobutanoate -> GABA-B-R2/113795207 [GABBR]
- Progesterone -> 113798703 [PGRMC1_2]
- Progesterone -> 113798703 [PGRMC1_2]

## Genes
- 113789075: myb-like protein AA [K04131]
- 113794812: probable muscarinic acetylcholine receptor gar-1 isoform X1 [K04131]
- 113791001: dopamine receptor 1-like [K04144]
- 113798639: dopamine receptor 3-like [K04145]
- 113799777: dopamine receptor 2-like [K04148]
- 113791144: histamine H1 receptor-like [K04149]
- 113791797: 5-hydroxytryptamine receptor 2A-like isoform X1 [K04153]
- 113792589: 5-hydroxytryptamine receptor-like [K04153]
- 113796452: 5-hydroxytryptamine receptor 1-like [K04163]
- 113789816: neuropeptide CCHamide-1 receptor-like isoform X1 [K04170]
- 113790069: QRFP-like peptide receptor [K04194]
- 113791707: cholecystokinin receptor-like [K04194]
- 113791858: gastrin/cholecystokinin type B receptor-like [K04194]
- 113793195: gastrin/cholecystokinin type B receptor-like [K04194]
- 113797710: RYamide receptor-like [K04194]
- 113792163: allatostatin-A receptor-like [K04231]
- 113795260: neuromedin-U receptor 2-like [K05052]
- 113797147: neuromedin-U receptor 2-like [K05052]
- 113797904: trissin receptor-like [K05052]
- 113799462: melanin-concentrating hormone receptor 1-like [K05052]
- 113790216: neuropeptide SIFamide receptor-like [K08375]
- 113798751: neuropeptide SIFamide receptor-like [K08375]
- 113789459: probable G-protein coupled receptor 83 [K04210]
- 113793227: uncharacterized protein LOC113793227 [K04210]
- 113797515: probable G-protein coupled receptor 83 [K04210]
- 113793037: oxytocin-neurophysin 1-like [K05243]
- 113790343: RYamide receptor-like [K04224]
- 113791498: uncharacterized protein LOC113791498 isoform X1 [K04224]
- 113793230: cholecystokinin receptor type A-like [K04224]
- 113794374: tachykinin-like peptides receptor 99D [K04224]
- 113799645: tachykinin-like peptides receptor 86C [K04224]
- 113793062: trypsin alpha-3-like [K01312; EC 3.4.21.4]
- 113795415: trypsin epsilon-like [K01312; EC 3.4.21.4]
- 113796035: mite allergen Der p 3 [K01312; EC 3.4.21.4]
- 113796581: mite allergen Der f 6-like [K01312; EC 3.4.21.4]
- Gpa2 (113793929): thyrostimulin alpha-2 subunit-like isoform X1 [K25483]
- Gpb5 (113793932): thyrostimulin beta-5 subunit-like [K25484]
- Lgr1 (113789329): lutropin-choriogonadotropic hormone receptor-like [K04249]
- 113790608: adenosine receptor A2a-like [K04266]
- 113795212: gonadotropin-releasing hormone II receptor-like [K04280]
- 113792288: thyrotropin-releasing hormone receptor-like [K04282]
- 113797851: G-protein coupled receptor GRL101-like [K04307]
- 113792847: calcitonin gene-related peptide type 1 receptor-like [K04576]
- 113795118: calcitonin gene-related peptide type 1 receptor-like isoform X1 [K04577]
- 113798971: calcitonin gene-related peptide type 1 receptor-like [K04577]
- 113789684: corticotropin-releasing factor receptor 1-like [K04578]
- 113796876: diuretic hormone receptor-like [K04578]
- 113799705: uncharacterized protein LOC113799705 isoform X1 [K04585]
- 113794708: metabotropic glutamate receptor-like [K04606]
- GABA-B-R2 (113792912): uncharacterized protein LOC113792912 [K04615]
- 113795207: gamma-aminobutyric acid type B receptor subunit 1-like [K04615]
- 113793336: glutamate [NMDA] receptor subunit 1-like [K05208]
- 113793955: glutamate [NMDA] receptor subunit 1-like [K05208]
- Nmdar2 (113790752): glutamate receptor ionotropic, NMDA 2B-like [K05210]
- 113796915: glutamate receptor ionotropic, NMDA 2A-like [K05213]
- 113792044: glycine receptor subunit beta-type 4-like [K05175]
- 113788826: gamma-aminobutyric acid receptor subunit beta-like [K05181]
- 113789070: gamma-aminobutyric acid receptor subunit beta-like [K05181]
- 113789099: gamma-aminobutyric acid receptor subunit beta-like [K05181]
- 113796941: gamma-aminobutyric acid receptor subunit alpha-3-like [K05181]
- 113797507: gamma-aminobutyric acid receptor subunit beta-like [K05181]
- 113799852: gamma-aminobutyric acid receptor subunit beta-like [K05181]
- 113798166: glycine receptor subunit alpha-2-like [K05194]
- 113798703: membrane-associated progesterone receptor component 1-like isoform X1 [K17278]
